Clusters of the STRING functional association network
Organism: Neisseria lactamica

Mixed, incl. Cilium or flagellum-dependent cell motility, and Serine-type endopeptidase activity: ARB04242.1, ARB04949.1, ARB05126.1, nucH, ARB05135.1
Mixed, incl. Response to radiation, and Protein complex oligomerization: ARB05042.1, ARB05043.1, ARB05044.1, ybaB, ARB05259.1, Col, ARB05261.1
Mixed, incl. Oxidoreductase activity, acting on peroxide as acceptor, and 6-phosphogluconate dehydrogenase, NADP-binding: ARB04562.1, ARB04566.1, ARB04964.1, ARB04966.1, ARB04967.1, ARB05527.1, ARB04968.1, ARB05174.1, ARB05175.1, ARB05193.1, ARB05196.1, ARB05197.1
Mixed, incl. PDZ domain, and Peptidase M23: ARB04964.1, ARB04966.1, ARB04967.1, ARB05527.1, ARB04968.1
Oxidoreductase activity, acting on peroxide as acceptor, and 6-phosphogluconate dehydrogenase, NADP-binding: ARB05174.1, ARB05175.1, ARB05193.1, ARB05196.1, ARB05197.1
Restriction system, and Regulation of cell death: ARB04884.1, nlaIVM, nlaIVR, ARB04888.1, ARB04889.1
Mixed, incl. tRNA (guanine) methyltransferase activity, and Translation protein SH3-like domain superfamily: rplS, trmD, rimM, rpsP, rpsA
Mostly uncharacterized, incl. Regulation of protein localization, and Enzyme regulator activity: ARB03688.1, ARB05413.1, ARB03691.1, ARB03692.1, obg, rsmI, ARB05414.1, ARB05415.1, ARB03696.1, ARB03698.1, ARB03699.1, ARB04078.1, ARB04079.1, ARB04080.1, Gna1946, ARB05112.1, ARB05359.1, ARB05360.1, ARB05361.1, ARB05362.1, ARB05363.1, rlmD
Mixed, incl. Response to abiotic stimulus, and Enzyme inhibitor activity: ARB03688.1, ARB05413.1, ARB03691.1, ARB03692.1, obg, ARB05414.1, ARB05415.1, ARB03696.1, ARB03698.1, ARB03699.1, ARB04078.1, ARB04079.1, ARB04080.1, Gna1946, ARB05112.1
Mixed, incl. Response to osmotic stress, and tRNA endonuclease-like domain superfamily: ARB05414.1, ARB05415.1, ARB03696.1, ARB03698.1, ARB03699.1
Mixed, incl. N-6 DNA Methylase, and Amino-acid transport: ARB03692.1, ARB04078.1, ARB04079.1, ARB04080.1, Gna1946
Regulation of protein localization, and Suppression of apoptosis: ARB05359.1, ARB05360.1, ARB05361.1, ARB05362.1, ARB05363.1
Mixed, incl. ABC transporters, and Amino acid transport: ARB03645.1, ARB03646.1, ARB03647.1, slyX, ARB03669.1, B2G52_01035, ARB03672.1, ARB03673.1, yecS, ARB05437.1, potA, potH, ARB04325.1, ARB04326.1, ARB04337.1, fbpC, FbpB, FbpA, B2G52_05145, ARB04353.1, ARB04399.1, ARB04400.1, FolC, FolI, ARB04404.1, ARB04405.1, ARB04406.1, ARB04408.1, ARB04409.1, B2G52_06010, ARB05482.1, ARB04501.1, cysA, CysW, CysU, ARB04577.1, ARB04592.1, ARB04694.1, ARB04741.1, cysI, cysJ, CysN, CysD, cysH, cysG, ARB04749.1, nnrD, TypA, B2G52_09800, ARB05201.1, ARB05210.1, ARB05213.1, ARB05214.1, artI, ARB05216.1, B2G52_10425, ARB05230.1
Mixed, incl. ABC transporters, and Sulfate assimilation: ARB03645.1, ARB03646.1, ARB03647.1, ARB05437.1, potA, potH, ARB04325.1, ARB04326.1, ARB04337.1, fbpC, FbpB, FbpA, B2G52_05145, ARB04353.1, cysA, CysW, CysU, ARB04577.1, ARB04592.1, ARB04694.1, ARB04741.1, cysI, cysJ, CysN, CysD, cysH, cysG, ARB04749.1, nnrD, TypA, ARB05201.1
Sulfur metabolism, and Ferrochelatase activity: cysA, CysW, CysU, ARB04592.1, ARB04694.1, ARB04741.1, cysI, cysJ, CysN, CysD, cysH, cysG, ARB04749.1, nnrD, TypA
Sulfur metabolism: cysA, CysW, CysU, ARB04694.1, cysI, cysJ, CysN, CysD, cysH, cysG
Sulfate assimilation, and Sulfate adenylyltransferase activity: cysI, cysJ, CysN, CysD, cysH
Mixed, incl. Polyamine transport, and MetI-like superfamily: potA, potH, ARB04325.1, ARB04326.1, ARB04337.1, fbpC, FbpB, FbpA, B2G52_05145, ARB04353.1, ARB05201.1
Polyamine transport, and ABC-type polyamine transporter activity: potA, potH, ARB04325.1, ARB04337.1, ARB05201.1
Iron ion homeostasis, and Toxin-antitoxin complex: fbpC, FbpB, FbpA, B2G52_05145, ARB04353.1
Mixed, incl. Amino acid transport, and Solute-binding protein family 3, conserved site: slyX, ARB03669.1, B2G52_01035, ARB03672.1, ARB03673.1, yecS, ARB04399.1, ARB04400.1, FolC, FolI, ARB04404.1, ARB04405.1, ARB04406.1, ARB04408.1, ARB04409.1, B2G52_06010, ARB05482.1, ARB04501.1, B2G52_09800, artI, B2G52_10425, ARB05230.1
Mixed, incl. ABC transporter membrane protein permease protein ArtM/GltK/GlnP/TcyL/YhdX-like, and ABC-type amino acid transporter activity: slyX, ARB03669.1, B2G52_01035, ARB03672.1, ARB03673.1, yecS, ARB04404.1, B2G52_06010, ARB05482.1, ARB04501.1, B2G52_09800, artI, B2G52_10425, ARB05230.1
ABC-type amino acid transporter activity, and Solute-binding protein family 3, conserved site: ARB04404.1, B2G52_06010, ARB05482.1, ARB04501.1, B2G52_09800, artI
Mixed, incl. Toxin biosynthetic process, and Cell division protein FtsN: ARB04399.1, ARB04400.1, FolC, FolI, ARB04405.1, ARB04406.1, ARB04408.1, ARB04409.1
K homology domain-like, alpha/beta, and PUA domain superfamily: rbfA, truB, rimP, nusA, infB
Mixed, incl. Thiamine metabolism, and ThiF/MoeB/HesA family: thiL, thiC, ThiF, TldD, ARB03675.1, ARB03676.1, ARB03677.1, thiE, ARB05412.1, thiS, thiG, B2G52_01100, ARB03682.1, ARB03943.1, sstT, rsgA, ARB04538.1, ARB04539.1, ARB05488.1, ARB04540.1, ARB05544.1, ARB05119.1, ARB05120.1, ARB05145.1, ThiD
Mixed, incl. Thiamine metabolism, and PmbA/TldA metallopeptidase domain 1: thiL, thiC, ThiF, TldD, ARB03675.1, ARB03676.1, ARB03677.1, thiE, ARB05412.1, thiS, thiG, B2G52_01100, ARB03682.1, rsgA, ARB04538.1, ARB04539.1, ARB05488.1, ARB04540.1, ThiD
Thiamine metabolism, and Sulfur relay system: thiL, thiC, ThiF, ARB03675.1, ARB03676.1, ARB03677.1, thiE, ARB05412.1, thiS, thiG, rsgA, ThiD
Thiamine biosynthetic process: thiC, ThiF, thiE, thiS, thiG, ThiD
PmbA/TldA metallopeptidase domain 1, and Signal: TldD, ARB04538.1, ARB04539.1, ARB05488.1, ARB04540.1
Mixed, incl. ThiF/MoeB/HesA family, and Bacterial EndoU nuclease: ARB03943.1, sstT, ARB05544.1, ARB05119.1, ARB05120.1, ARB05145.1
Mixed, incl. Cell outer membrane, and DNA methylation on adenine: rrf, B2G52_00775, B2G52_01415, ARB03945.1, ARB05443.1, ARB04032.1, ARB04033.1, ARB04034.1, FetB, ARB04036.1, Iga2, ARB04051.1, ARB05444.1, HpuB, hpuA, ARB04056.1, ARB04057.1, ARB04250.1, ARB04259.1, ARB04260.1, ARB05472.1, ARB04261.1, ARB04262.1, B2G52_04680, ARB04264.1, ARB04393.1, LbpA, B2G52_05885, ARB04567.1, ARB04568.1, ARB04569.1, ARB04639.1, ARB04718.1, ARB05504.1, ARB04806.1, ARB04807.1, ARB04896.1, ARB04897.1, ARB04910.1, ARB04978.1, ARB05533.1, ARB05011.1, ARB05012.1, ARB05013.1, ARB05014.1, ARB05021.1, ARB05022.1, ARB05049.1, B2G52_09525, ARB05085.1, ARB05239.1, ARB05240.1, ARB05241.1, ARB05242.1, ARB05324.1, ARB05325.1, TbpA
Mixed, incl. Cell outer membrane, and DNA methylation on adenine: rrf, B2G52_00775, B2G52_01415, ARB03945.1, ARB04036.1, Iga2, ARB04051.1, ARB05444.1, HpuB, hpuA, ARB04056.1, ARB04057.1, ARB04250.1, ARB04259.1, ARB04260.1, ARB05472.1, ARB04261.1, ARB04262.1, B2G52_04680, ARB04264.1, ARB04393.1, LbpA, B2G52_05885, ARB04567.1, ARB04568.1, ARB04569.1, ARB04639.1, ARB04718.1, ARB05504.1, ARB04896.1, ARB04897.1, ARB04978.1, ARB05533.1, ARB05011.1, ARB05012.1, ARB05013.1, ARB05014.1, ARB05022.1, ARB05049.1, B2G52_09525, ARB05085.1, ARB05239.1, ARB05240.1, ARB05241.1, ARB05242.1, ARB05324.1, ARB05325.1, TbpA
Mixed, incl. Cell outer membrane, and Barstar-like superfamily: rrf, B2G52_00775, B2G52_01415, ARB03945.1, ARB04036.1, Iga2, ARB04051.1, ARB05444.1, HpuB, hpuA, ARB04056.1, ARB04057.1, ARB04250.1, ARB04259.1, ARB04260.1, ARB05472.1, ARB04261.1, ARB04262.1, B2G52_04680, ARB04264.1, ARB04393.1, LbpA, B2G52_05885, ARB04639.1, ARB04718.1, ARB05504.1, ARB04978.1, ARB05022.1, ARB05049.1, B2G52_09525, ARB05085.1, ARB05239.1, ARB05240.1, ARB05241.1, ARB05242.1, ARB05324.1, ARB05325.1, TbpA
Mixed, incl. TonB-dependent receptor-like, and C-lobe and N-lobe beta barrels of Tf-binding protein B: B2G52_01415, ARB03945.1, ARB04036.1, Iga2, ARB04051.1, ARB05444.1, HpuB, hpuA, ARB04056.1, ARB04057.1, ARB04259.1, ARB04260.1, ARB05472.1, ARB04261.1, ARB04262.1, B2G52_04680, ARB04264.1, ARB04393.1, LbpA, B2G52_05885, ARB04639.1, ARB04978.1, ARB05022.1, B2G52_09525, ARB05085.1, ARB05239.1, ARB05240.1, ARB05241.1, ARB05242.1, TbpA
Mixed, incl. TonB-dependent receptor-like, and C-lobe and N-lobe beta barrels of Tf-binding protein B: B2G52_01415, ARB03945.1, ARB04036.1, Iga2, ARB04051.1, ARB05444.1, HpuB, hpuA, ARB04056.1, ARB04057.1, ARB04264.1, ARB04393.1, LbpA, B2G52_05885, ARB04639.1, ARB04978.1, ARB05022.1, B2G52_09525, ARB05085.1, ARB05239.1, ARB05240.1, ARB05241.1, ARB05242.1, TbpA
Mixed, incl. TonB-dependent receptor-like, and C-lobe and N-lobe beta barrels of Tf-binding protein B: B2G52_01415, ARB03945.1, ARB04036.1, HpuB, hpuA, ARB04056.1, ARB04057.1, ARB04264.1, ARB04393.1, LbpA, ARB04639.1, ARB04978.1, ARB05022.1, ARB05239.1, ARB05240.1, ARB05241.1, ARB05242.1, TbpA
Siderophore uptake transmembrane transporter activity, and Transferrin-binding protein B, C-lobe/N-lobe beta barrel domain: B2G52_01415, ARB03945.1, ARB04036.1, ARB04264.1, ARB04393.1, LbpA, ARB04639.1, ARB04978.1, ARB05022.1, TbpA
Siderophore uptake transmembrane transporter activity: ARB04264.1, ARB04639.1, ARB04978.1, ARB05022.1, TbpA
Mixed, incl. Barstar-like superfamily, and Menaquinone metabolic process: ARB04259.1, ARB04260.1, ARB05472.1, ARB04261.1, ARB04262.1, B2G52_04680
